Pathway: Glycosylphosphatidylinositol (GPI)-anchor biosynthesis - Hippocampus comes (tiger tail seahorse)
KEGG pathway hcq00563
Organism: Hippocampus comes (tiger tail seahorse) (Eukaryotes > Animals > Fishes > other Teleostei)
The steps and any description are KEGG's general ones. This genome's genes are matched to them by orthology.
Class: Metabolism > Glycan biosynthesis and metabolism

[GPI-anchor remodeling (module M00983, complete in this genome)]
1. C22970 => C22971. C22970 + H2O <=> C22971 + Hexadecanoic acid (R13398, EC 3.-.-.-). Catalysed by GPI inositol-deacylase: pgap1 (109517118).
2. C22971 => C22963. C22971 + H2O <=> C22963 + Ethanolamine phosphate (R13399, EC 3.1.-.-). Catalysed by ethanolamine phosphate phosphodiesterase: mppe1 (109524166).
3. C22963 => C22964. C22963 + H2O <=> C22964 + Unsaturated fatty acid (R13394, EC 3.1.1.-). Catalysed by post-GPI attachment to proteins factor 3: pgap3 (109523904).
4. C22964 => C22965. Reaction R13396. No gene is listed for this step.

[GPI-anchor biosynthesis, core oligosaccharide (module M00065, partly present)]
1. 1-Phosphatidyl-D-myo-inositol => (GlcNAc)1 (Ino-P)1. UDP-N-acetyl-D-glucosamine + 1-Phosphatidyl-D-myo-inositol <=> UDP + G00143 (R05916, EC 2.4.1.198). Catalysed by phosphatidylinositol N-acetylglucosaminyltransferase subunit A: piga (109524674); phosphatidylinositol N-acetylglucosaminyltransferase subunit H: pigh (109513259); phosphatidylinositol N-acetylglucosaminyltransferase subunit C: pigc (109509596); phosphatidylinositol N-acetylglucosaminyltransferase subunit Q: pigq (109527773); phosphatidylinositol N-acetylglucosaminyltransferase subunit P: pigp (109524009); dolichol phosphate-mannose biosynthesis regulatory protein: dpm2 (109530851); phosphatidylinositol N-acetylglucosaminyltransferase subunit Y: pigy (109520783).
2. (GlcNAc)1 (Ino-P)1 => (GlcN)1 (Ino-P)1. G00143 + H2O <=> G00144 + Acetate (R05917, EC 3.5.1.89). Catalysed by N-acetylglucosaminylphosphatidylinositol deacetylase: pigl (109531124).
3. (GlcN)1 (Ino-P)1 => (GlcN)1 (Ino(acyl)-P)1. Reaction R05918. No gene is listed for this step.
4. (GlcN)1 (Ino(acyl)-P)1 => (GlcN)1 (Ino(acyl)-P)1 (Man)1. Dolichyl phosphate D-mannose + G00145 <=> Dolichyl phosphate + G00146 (R05919, EC 2.4.1.-). Catalysed by GPI mannosyltransferase 1 subunit M: pigm (109507821); GPI mannosyltransferase 1 subunit X: pigx (109532131).
5. (GlcN)1 (Ino(acyl)-P)1 (Man)1 <=> (GlcN)1 (Ino(acyl)-P)1 (Man)2. G00146 + Dolichyl phosphate D-mannose <=> G13128 + Dolichyl phosphate (R12350, EC 2.4.1.-). Catalysed by GPI mannosyltransferase 2: pigv (109525690).
6. (GlcN)1 (Ino(acyl)-P)1 (Man)2 <=> (GlcN)1 (Ino(acyl)-P)1 (Man)2 (EtN)1 (P)1. G13128 + Phosphatidylethanolamine <=> G00148 + 1,2-Diacyl-sn-glycerol (R12351, EC 2.7.-.-). Catalysed by GPI ethanolamine phosphate transferase 1: pign (109515567).
7. (GlcN)1 (Ino(acyl)-P)1 (Man)2 (EtN)1 (P)1 => (GlcN)1 (Ino(acyl)-P)1 (Man)3 (EtN)1 (P)1. Dolichyl phosphate D-mannose + G00148 <=> Dolichyl phosphate + G00149 (R05922, EC 2.4.1.-). Catalysed by GPI mannosyltransferase 3: 109525823, pigb (109525825).
8. (GlcN)1 (Ino(acyl)-P)1 (Man)3 (EtN)1 (P)1 => (GlcN)1 (Ino(acyl)-P)1 (Man)3 (EtN)2 (P)2. Phosphatidylethanolamine + G00149 <=> 1,2-Diacyl-sn-glycerol + G13044 (R08107, EC 2.7.-.-). Catalysed by GPI ethanolamine phosphate transferase 2/3 subunit F: pigf (109530183); GPI ethanolamine phosphate transferase 3 subunit O: pigo (109530181).
9. (GlcN)1 (Ino(acyl)-P)1 (Man)3 (EtN)2 (P)2 => (GlcN)1 (Ino(acyl)-P)1 (Man)3 (EtN)3 (P)3. Phosphatidylethanolamine + G13044 <=> 1,2-Diacyl-sn-glycerol + G13152 (R12702, EC 2.7.-.-). Catalysed by GPI ethanolamine phosphate transferase 2/3 subunit F: pigf; ethanolamine phosphate transferase 2 subunit G: pigg (109515901).

[Further reactions]
- (GlcN)1 (Ino(acyl)-P)1 (Man)4 (EtN)1 (P)1 + Phosphatidylethanolamine => (GlcN)1 (Ino(acyl)-P)1 (Man)4 (EtN)2 (P)2. Phosphatidylethanolamine + G00140 <=> 1,2-Diacyl-sn-glycerol + G00141 (R05923, EC 2.7.-.-). Catalysed by GPI ethanolamine phosphate transferase 2/3 subunit F: pigf; GPI ethanolamine phosphate transferase 3 subunit O: pigo.
- (GlcN)1 (Ino(acyl)-P)1 (Man)4 (EtN)2 (P)2 + Phosphatidylethanolamine => (GlcN)1 (Ino(acyl)-P)1 (Man)4 (EtN)3 (P)3. Phosphatidylethanolamine + G00141 <=> 1,2-Diacyl-sn-glycerol + G00151 (R05924, EC 2.7.-.-). Catalysed by GPI ethanolamine phosphate transferase 2/3 subunit F: pigf; ethanolamine phosphate transferase 2 subunit G: pigg.
- C22972 => Hexadecanoic acid + C22966. C22972 + H2O <=> C22966 + Hexadecanoic acid (R12687, EC 3.-.-.-). Catalysed by GPI inositol-deacylase: pgap1.
- C22966 => C22967. C22966 + H2O <=> C22967 + Unsaturated fatty acid (R13395, EC 3.1.1.-). Catalysed by post-GPI attachment to proteins factor 3: pgap3.
- (GlcN)1 (Man)3 (EtN)2 (P)2 (protein)1 (Ino-P)1 => (GalNAc)1 (GlcN)1 (Man)3 (EtN)2 (P)2 (protein)1 (Ino-P)1. UDP-N-acetyl-D-galactosamine + G13046 <=> UDP + G13350 (R13390). Catalysed by post-GPI attachment to proteins factor 4: pgap4 (109527649).
- (GalNAc)1 (GlcN)1 (Man)3 (EtN)2 (P)2 (protein)1 (Ino-P)1 => (Gal)1 (GalNAc)1 (GlcN)1 (Man)3 (EtN)2 (P)2 (protein)1 (Ino-P)1. UDP-D-galactose + G13350 <=> UDP + G13351 (R13391, EC 2.4.1.62). Catalysed by ganglioside galactosyltransferase: b3galt4 (109528392).

[Other genes on the map]
- gpaa1 (109521379): GPI-anchor transamidase subunit GAA1 [K05289]
- pigk (109507394): GPI-anchor transamidase subunit K [K05290]
- pigs (109509766): GPI-anchor transamidase subunit S [K05291]
- pigt (109526579): GPI-anchor transamidase subunit T [K05292]
- pigu (109510337): GPI-anchor transamidase subunit U [K05293]

[Modules complete in this genome]
- GPI-anchor remodeling (M00983)
